A KEGG organism pathway
Organism: Shewanella psychromarinicola (Prokaryotes > Bacteria > other Gammaproteobacteria > Shewanella)
Derived from the reference map by orthology, which does not show that the pathway is active here.

Reaction sequence 1
1) Phosphoenolpyruvate + CO2 => Oxaloacetate. Orthophosphate + Oxaloacetate <=> H2O + Phosphoenolpyruvate + CO2 (R00345, EC 4.1.1.31). Catalysed by phosphoenolpyruvate carboxylase: EGC80_03640.
2) Oxaloacetate => (S)-Malate. (S)-Malate + NAD+ <=> Oxaloacetate + NADH + H+ (R00342, EC 1.1.1.37). Catalysed by malate dehydrogenase: EGC80_00810.

Reaction sequence 2 (genes listed for only part of it)
1) CO2 + D-Ribulose 1,5-bisphosphate => 3-Phospho-D-glycerate. Reaction R00024. No gene is listed for this step.
2) 3-Phospho-D-glycerate => 3-Phospho-D-glyceroyl phosphate. ATP + 3-Phospho-D-glycerate <=> ADP + 3-Phospho-D-glyceroyl phosphate (R01512, EC 2.7.2.3). Catalysed by phosphoglycerate kinase: EGC80_08805.
3) 3-Phospho-D-glyceroyl phosphate => D-Glyceraldehyde 3-phosphate. D-Glyceraldehyde 3-phosphate + Orthophosphate + NAD+ <=> 3-Phospho-D-glyceroyl phosphate + NADH + H+ (R01061, EC 1.2.1.12). Catalysed by glyceraldehyde 3-phosphate dehydrogenase (phosphorylating): EGC80_16695, gap (EGC80_16705).
4) D-Glyceraldehyde 3-phosphate <=> Glycerone phosphate (R01015, EC 5.3.1.1). Catalysed by triosephosphate isomerase (TIM): EGC80_21525.
5) D-Glyceraldehyde 3-phosphate + Glycerone phosphate => D-Fructose 1,6-bisphosphate. D-Fructose 1,6-bisphosphate <=> Glycerone phosphate + D-Glyceraldehyde 3-phosphate (R01068, EC 4.1.2.13). Catalysed by fructose-bisphosphate aldolase, class II: EGC80_08810.
6) D-Fructose 1,6-bisphosphate => D-Fructose 6-phosphate. D-Fructose 1,6-bisphosphate + H2O <=> D-Fructose 6-phosphate + Orthophosphate (R00762, EC 3.1.3.11). Catalysed by fructose-1,6-bisphosphatase I: EGC80_01615.
7) D-Fructose 6-phosphate + D-Glyceraldehyde 3-phosphate <=> D-Erythrose 4-phosphate + D-Xylulose 5-phosphate (R01067, EC 2.2.1.1). Catalysed by transketolase: tkt (EGC80_08795).
8) D-Erythrose 4-phosphate + Glycerone phosphate => Sedoheptulose 1,7-bisphosphate. Sedoheptulose 1,7-bisphosphate <=> Glycerone phosphate + D-Erythrose 4-phosphate (R01829, EC 4.1.2.13). Catalysed by fructose-bisphosphate aldolase, class II: EGC80_08810.
9) From the product of step 7: D-Erythrose 4-phosphate + D-Fructose 6-phosphate => Sedoheptulose 7-phosphate + D-Glyceraldehyde 3-phosphate. Sedoheptulose 7-phosphate + D-Glyceraldehyde 3-phosphate <=> D-Erythrose 4-phosphate + D-Fructose 6-phosphate (R08575, EC 2.2.1.2). Catalysed by transaldolase: tal (EGC80_10435).
10) From the product of step 8: Sedoheptulose 1,7-bisphosphate => Sedoheptulose 7-phosphate. Reaction R01845. No gene is listed for this step.
11) Sedoheptulose 7-phosphate + D-Glyceraldehyde 3-phosphate <=> D-Ribose 5-phosphate + D-Xylulose 5-phosphate (R01641, EC 2.2.1.1). Catalysed by transketolase: tkt.
12) D-Ribose 5-phosphate <=> D-Ribulose 5-phosphate (R01056, EC 5.3.1.6). Catalysed by ribose 5-phosphate isomerase A: rpiA (EGC80_22240).
13) From the product of step 11: D-Xylulose 5-phosphate => D-Ribulose 5-phosphate. D-Ribulose 5-phosphate <=> D-Xylulose 5-phosphate (R01529, EC 5.1.3.1). Catalysed by ribulose-phosphate 3-epimerase: EGC80_02510.
14) D-Ribulose 5-phosphate => D-Ribulose 1,5-bisphosphate. ATP + D-Ribulose 5-phosphate <=> ADP + D-Ribulose 1,5-bisphosphate (R01523, EC 2.7.1.19). Catalysed by phosphoribulokinase: EGC80_08405.

Further reactions
  Oxaloacetate => Phosphoenolpyruvate. ATP + Oxaloacetate <=> ADP + Phosphoenolpyruvate + CO2 (R00341, EC 4.1.1.49). Catalysed by phosphoenolpyruvate carboxykinase (ATP): EGC80_05535.
  (S)-Malate <=> Pyruvate + CO2. (S)-Malate + NADP+ <=> Pyruvate + CO2 + NADPH + H+ (R00216, EC 1.1.1.40). Catalysed by malate dehydrogenase (oxaloacetate-decarboxylating)(NADP+): EGC80_06170.

Name of this pathway: Carbon fixation in photosynthetic organisms - Shewanella psychromarinicola
KEGG pathway spsr00710
Class: Metabolism > Energy metabolism

Modules complete in this genome
  CAM (Crassulacean acid metabolism), dark (M00168)
